A KEGG organism pathway
Organism: Actinomyces graevenitzii (Prokaryotes > Bacteria > Actinomycetota > Actinomyces)
The steps and any description are KEGG's general ones. This genome's genes are matched to them by orthology.

Reaction sequence 1:
(1) L-Aspartate => 4-Phospho-L-aspartate. ATP + L-Aspartate <=> ADP + 4-Phospho-L-aspartate (R00480, EC 2.7.2.4). Catalysed by aspartate kinase: M3I41_08490.
(2) 4-Phospho-L-aspartate => L-Aspartate 4-semialdehyde. L-Aspartate 4-semialdehyde + Orthophosphate + NADP+ <=> 4-Phospho-L-aspartate + NADPH + H+ (R02291, EC 1.2.1.11). Catalysed by aspartate-semialdehyde dehydrogenase: M3I41_08485.
(3) L-Aspartate 4-semialdehyde <=> L-Homoserine. L-Homoserine + NAD+ <=> L-Aspartate 4-semialdehyde + NADH + H+ (R01773, EC 1.1.1.3). Catalysed by homoserine dehydrogenase: M3I41_02975. Alternatively: L-Homoserine + NADP+ <=> L-Aspartate 4-semialdehyde + NADPH + H+ (R01775, EC 1.1.1.3). Catalysed by homoserine dehydrogenase: M3I41_02975.
(4) L-Homoserine => O-Phospho-L-homoserine. ATP + L-Homoserine <=> ADP + O-Phospho-L-homoserine (R01771, EC 2.7.1.39). Catalysed by homoserine kinase: thrB (M3I41_02985).
(5) O-Phospho-L-homoserine => L-Threonine. O-Phospho-L-homoserine + H2O <=> L-Threonine + Orthophosphate (R01466, EC 4.2.3.1). Catalysed by threonine synthase: thrC (M3I41_02980).

Further reactions:
- Glycine <=> L-Serine. 5,10-Methylenetetrahydrofolate + Glycine + H2O <=> Tetrahydrofolate + L-Serine (R00945, EC 2.1.2.1). Catalysed by glycine hydroxymethyltransferase: M3I41_06970.
- L-Serine => Pyruvate. L-Serine <=> Pyruvate + Ammonia (R00220, EC 4.3.1.17, 4.3.1.19). Catalysed by L-serine dehydratase: M3I41_08945; threonine dehydratase: ilvA (M3I41_07990).
- Dihydrolipoylprotein => Lipoylprotein. Dihydrolipoylprotein + NAD+ <=> Lipoylprotein + NADH + H+ (R03815, EC 1.8.1.4). Catalysed by dihydrolipoyl dehydrogenase: lpdA (M3I41_04795).
- Glycine <=> L-2-Amino-3-oxobutanoic acid. Acetyl-CoA + Glycine <=> CoA + L-2-Amino-3-oxobutanoic acid (R00371, EC 2.3.1.29). Catalysed by glycine C-acetyltransferase: M3I41_00320.
- L-Threonine => 2-Oxobutanoate. L-Threonine <=> 2-Oxobutanoate + Ammonia (R00996, EC 4.3.1.19). Catalysed by threonine dehydratase: ilvA.
- L-Threonine => L-2-Amino-3-oxobutanoic acid. L-Threonine + NAD+ <=> L-2-Amino-3-oxobutanoic acid + NADH + H+ (R01465, EC 1.1.1.103). Catalysed by threonine 3-dehydrogenase: tdh (M3I41_00325).
- L-Serine => L-Tryptophan. L-Serine + Indoleglycerol phosphate <=> L-Tryptophan + D-Glyceraldehyde 3-phosphate + H2O (R02722, EC 4.2.1.20). Catalysed by tryptophan synthase alpha chain: trpA (M3I41_05980); tryptophan synthase beta chain: trpB (M3I41_05975).
- 2-Phospho-D-glycerate <=> 3-Phospho-D-glycerate (R01518, EC 5.4.2.11). Catalysed by 2,3-bisphosphoglycerate-dependent phosphoglycerate mutase: M3I41_08835.

Compounds on the reference map, across all species:
CO2; Ammonia; Pyruvate; Glycine; Glyoxylate; L-Aspartate; L-Serine; L-Tryptophan; L-Cysteine; Tetrahydrofolate; 2-Oxobutanoate; Choline; 5,10-Methylenetetrahydrofolate; Hydroxypyruvate; L-Threonine; 3-Phospho-D-glycerate; Sarcosine; D-Glycerate; L-Homoserine; Creatine; 5-Aminolevulinate; L-Aspartate 4-semialdehyde; Methylglyoxal; Betaine aldehyde; Guanidinoacetate; 2-Phospho-D-glycerate; Betaine; D-Serine; 1,3-Diaminopropane; O-Phospho-L-serine; N,N-Dimethylglycine; O-Phospho-L-homoserine; [Protein]-S8-aminomethyldihydrolipoyllysine; Aminoacetone; Lipoylprotein; L-Cystathionine; Phosphatidylserine; Dihydrolipoylprotein; 4-Phospho-L-aspartate; (R)-1-Aminopropan-2-ol; 3-Phosphonooxypyruvate; L-2,4-Diaminobutanoate; L-2-Amino-3-oxobutanoic acid; L-Allothreonine; Ectoine; N(gamma)-Acetyldiaminobutyrate; 5-Hydroxyectoine; N(alpha)-Acetyl-L-2,4-diaminobutyrate

The pathway described above: Glycine, serine and threonine metabolism - Actinomyces graevenitzii
KEGG pathway agh00260
Class: Metabolism > Amino acid metabolism

Serine is derived from 3-phospho-D-glycerate, an intermediate of glycolysis, and glycine is derived from serine. Threonine is an essential amino acid, which animals cannot synthesize. In bacteria and plants, threonine is derived from aspartate.

Modules complete in this genome:
- Threonine biosynthesis, aspartate => homoserine => threonine (M00018)

Related pathways:
- Glycolysis / Gluconeogenesis; Citrate cycle (TCA cycle); Purine metabolism; Alanine, aspartate and glutamate metabolism; Cysteine and methionine metabolism; Valine, leucine and isoleucine biosynthesis; Lysine biosynthesis; Arginine and proline metabolism; Cyanoamino acid metabolism; D-Amino acid metabolism; Glycerophospholipid metabolism; Sphingolipid metabolism; Pyruvate metabolism; Glyoxylate and dicarboxylate metabolism; Propanoate metabolism; Methane metabolism; Porphyrin metabolism; Sulfur metabolism
